Organism: Paenibacillus protaetiae. Proteins placed by automatic annotation (unreviewed entries).

Sub-pathway: UDP-N-acetyl-alpha-D-glucosamine from N-acetyl-alpha-D-glucosamine 1-phosphate
Step 1 of 1: UDP-N-acetylglucosamine diphosphorylase (EC 2.7.7.23); glucosamine-1-phosphate N-acetyltransferase (EC 2.3.1.157). Genes: glmU (ET464_14765, A0A4V0YFE8)
  N-acetyl-alpha-D-glucosamine 1-phosphate + UTP + H(+) = UDP-N-acetyl-alpha-D-glucosamine + diphosphate [RHEA:13509]
  alpha-D-glucosamine 1-phosphate + acetyl-CoA = N-acetyl-alpha-D-glucosamine 1-phosphate + CoA + H(+) [RHEA:13725]

Pathway: UDP-N-acetyl-alpha-D-glucosamine biosynthesis (nucleotide-sugar biosynthesis) in Paenibacillus protaetiae.
